Aromatic Compounds Degradation, B Ketoadipate pathway in Mycetocola miduiensis CGMCC 1 11101
Subsystem of EMBL GEMs Mycetocola miduiensis CGMCC 1 11101, a genome-scale metabolic model of Mycetocola miduiensis CGMCC 1 11101. It holds 6 reactions and 6 genes.
The model file names no subsystems; reactions are grouped by the subsystem or pathway that their identifiers have in BiGG, VMH, KEGG or MetaCyc, so a group may be only a fragment of its pathway.

1. Dehydroshikimate dehydratase (DHSKDH), EC 4.2.1.118
   3-Dehydroshikimate -> H2O + 3,4-Dihydroxybenzoate  (cytosol)

2. Protocatechuate 3 4 dioxygenase (PCADYOX), EC 1.13.11.3
   O2 + 3,4-Dihydroxybenzoate -> 2 H+ + Cis,cis-Butadiene-1,2,4-tricarboxylate  (cytosol)
   Genes: WP_090708104.1 and WP_090708106.1

3. MUCCY kt (MUCCY_kt), EC 5.5.1.2
   H+ + Cis,cis-Butadiene-1,2,4-tricarboxylate -> 4-Carboxymuconolactone  (cytosol)
   Genes: WP_090708103.1

4. 4CMLCL kt (4CMLCL_kt), EC 4.1.1.44
   H+ + 4-Carboxymuconolactone -> CO2 + 5-Oxo-4,5-dihydrofuran-2-acetate  (cytosol)
   Genes: WP_090708101.1

5. 3-oxoadipate enol-lactone hydrolase (OXOAEL), EC 3.1.1.24
   H2O + 5-Oxo-4,5-dihydrofuran-2-acetate -> H+ + 3-Oxoadipate  (cytosol)
   Genes: WP_090708101.1

6. 3-oxoadipate CoA-transferase (3OADPCOAT), EC 2.8.3.6
   Succinyl-CoA + 3-Oxoadipate -> 3-Oxoadipyl-CoA + Succinate  (cytosol)
   Genes: WP_090711674.1 and WP_090711675.1

Genes: WP_090711674.1, WP_090711675.1, WP_090708101.1, WP_090708103.1, WP_090708104.1, WP_090708106.1